A KEGG organism pathway
Organism: Bison bison bison (American bison) (Eukaryotes > Animals > Mammals > Artiodactyla)
Genes are placed on KEGG's reference pathway by orthology. The organism may not use every step.

Reaction sequence 1:
1) Pantothenate => D-4'-Phosphopantothenate. ATP + Pantothenate <=> ADP + D-4'-Phosphopantothenate (R03018, EC 2.7.1.33). Catalysed by type II pantothenate kinase: PANK2 (104986052), PANK1 (104987532), PANK3 (104999104).
2) D-4'-Phosphopantothenate => (R)-4'-Phosphopantothenoyl-L-cysteine. ATP + D-4'-Phosphopantothenate + L-Cysteine <=> AMP + Diphosphate + (R)-4'-Phosphopantothenoyl-L-cysteine (R04230, EC 6.3.2.51). Catalysed by phosphopantothenate---cysteine ligase (ATP): PPCS (105004894).
3) (R)-4'-Phosphopantothenoyl-L-cysteine => Pantetheine 4'-phosphate. (R)-4'-Phosphopantothenoyl-L-cysteine <=> Pantetheine 4'-phosphate + CO2 (R03269, EC 4.1.1.36). Catalysed by phosphopantothenoylcysteine decarboxylase: PPCDC (104990977).
4) Pantetheine 4'-phosphate <=> Dephospho-CoA. ATP + Pantetheine 4'-phosphate <=> Diphosphate + Dephospho-CoA (R03035, EC 2.7.7.3). Catalysed by phosphopantetheine adenylyltransferase / dephospho-CoA kinase: COASY (104990437).
5) Dephospho-CoA => CoA. ATP + Dephospho-CoA <=> ADP + CoA (R00130, EC 2.7.1.24). Catalysed by phosphopantetheine adenylyltransferase / dephospho-CoA kinase: COASY.

Further reactions:
L-Valine <=> 3-Methyl-2-oxobutanoic acid. L-Valine + 2-Oxoglutarate <=> 3-Methyl-2-oxobutanoic acid + L-Glutamate (R01214, EC 2.6.1.42). Catalysed by branched-chain amino acid aminotransferase: BCAT2 (104995625), 104997624, BCAT1 (105000221).
L-Aspartate => beta-Alanine. L-Aspartate <=> beta-Alanine + CO2 (R00489, EC 4.1.1.11). Catalysed by sulfinoalanine decarboxylase / aspartate 1-decarboxylase: GADL1 (104985405), CSAD (105001570).
3-Aminopropanal => beta-Alanine. 3-Aminopropanal + NAD+ + H2O <=> beta-Alanine + NADH + H+ (R00904, EC 1.2.1.3). Catalysed by aldehyde dehydrogenase (NAD+): ALDH2 (104980043), ALDH3A2 (104990677), ALDH1B1 (104993705).
Pantetheine 4'-phosphate <=> Dephospho-CoA. Dephospho-CoA + H2O <=> Pantetheine 4'-phosphate + AMP (R03036, EC 3.6.1.9). Catalysed by ectonucleotide pyrophosphatase/phosphodiesterase family member 1/3: ENPP3 (104988381), ENPP1 (104988385).
5,6-Dihydrouracil => 3-Ureidopropionate. 5,6-Dihydrouracil + H2O <=> 3-Ureidopropionate (R02269, EC 3.5.2.2). Catalysed by dihydropyrimidinase: DPYS (105005469).
3-Ureidopropionate => beta-Alanine. 3-Ureidopropionate + H2O <=> beta-Alanine + CO2 + Ammonia (R00905, EC 3.5.1.6). Catalysed by beta-ureidopropionase: UPB1 (104998231).
Pantetheine => Pantetheine 4'-phosphate. ATP + Pantetheine <=> ADP + Pantetheine 4'-phosphate (R02971, EC 2.7.1.33). Catalysed by type II pantothenate kinase: PANK2, PANK1, PANK3.
Pantetheine => Pantothenate. Pantetheine + H2O <=> Pantothenate + Cysteamine (R02973, EC 3.5.1.92). Catalysed by pantetheine hydrolase: VNN2 (104991694), VNN1 (104991697).
N-((R)-Pantothenoyl)-L-cysteine => (R)-4'-Phosphopantothenoyl-L-cysteine. ATP + N-((R)-Pantothenoyl)-L-cysteine <=> ADP + (R)-4'-Phosphopantothenoyl-L-cysteine (R04391, EC 2.7.1.33). Catalysed by type II pantothenate kinase: PANK2, PANK1, PANK3.

This pathway is Pantothenate and CoA biosynthesis - Bison bison bison (American bison).
KEGG pathway bbis00770
Class: Metabolism > Metabolism of cofactors and vitamins

Modules complete in this genome:
Coenzyme A biosynthesis, pantothenate => CoA (M00120)
